IMP biosynthesis via de novo pathway in Cuculus canorus

Class: Purine metabolism. Proteins placed by automatic annotation (unreviewed entries).

Sub-pathway: 5-amino-1-(5-phospho-D-ribosyl)imidazole from N(2)-formyl-N(1)-(5-phospho-D-ribosyl)glycinamide
Step 2 of 2: phosphoribosylformylglycinamidine cyclo-ligase (EC 6.3.3.1); phosphoribosylamine--glycine ligase (EC 6.3.4.13); phosphoribosylglycinamide formyltransferase 1 (EC 2.1.2.2). Genes: N303_13716 (A0A091GI02)
  2-formamido-N(1)-(5-O-phospho-beta-D-ribosyl)acetamidine + ATP = 5-amino-1-(5-phospho-beta-D-ribosyl)imidazole + ADP + phosphate + H(+) [RHEA:23032]
  5-phospho-beta-D-ribosylamine + glycine + ATP = N(1)-(5-phospho-beta-D-ribosyl)glycinamide + ADP + phosphate + H(+) [RHEA:17453]
  N(1)-(5-phospho-beta-D-ribosyl)glycinamide + (6R)-10-formyltetrahydrofolate = N(2)-formyl-N(1)-(5-phospho-beta-D-ribosyl)glycinamide + (6S)-5,6,7,8-tetrahydrofolate + H(+) [RHEA:15053]

Sub-pathway: 5-amino-1-(5-phospho-D-ribosyl)imidazole-4-carboxamide from 5-amino-1-(5-phospho-D-ribosyl)imidazole-4-carboxylate
Step 2 of 2: adenylosuccinate lyase (EC 4.3.2.2). Genes: N303_02854 (A0A091GFY5)
  N(6)-(1,2-dicarboxyethyl)-AMP = fumarate + AMP [RHEA:16853]
  (2S)-2-[5-amino-1-(5-phospho-beta-D-ribosyl)imidazole-4-carboxamido]succinate = 5-amino-1-(5-phospho-beta-D-ribosyl)imidazole-4-carboxamide + fumarate [RHEA:23920]

Sub-pathway: IMP from 5-formamido-1-(5-phospho-D-ribosyl)imidazole-4-carboxamide
Step 1 of 1: IMP cyclohydrolase (EC 3.5.4.10); phosphoribosylaminoimidazolecarboxamide formyltransferase (EC 2.1.2.3). Genes: N303_04604 (A0A091GP36)
  IMP + H2O = 5-formamido-1-(5-phospho-D-ribosyl)imidazole-4-carboxamide [RHEA:18445]
  (6R)-10-formyltetrahydrofolate + 5-amino-1-(5-phospho-beta-D-ribosyl)imidazole-4-carboxamide = 5-formamido-1-(5-phospho-D-ribosyl)imidazole-4-carboxamide + (6S)-5,6,7,8-tetrahydrofolate [RHEA:22192]
  10-formyldihydrofolate + 5-amino-1-(5-phospho-beta-D-ribosyl)imidazole-4-carboxamide = 5-formamido-1-(5-phospho-D-ribosyl)imidazole-4-carboxamide + 7,8-dihydrofolate [RHEA:59144]

Sub-pathway: N(1)-(5-phospho-D-ribosyl)glycinamide from 5-phospho-alpha-D-ribose 1-diphosphate
Step 1 of 2: amidophosphoribosyltransferase (EC 2.4.2.14). Genes: N303_02707 (A0A091GN32)
  5-phospho-beta-D-ribosylamine + L-glutamate + diphosphate = 5-phospho-alpha-D-ribose 1-diphosphate + L-glutamine + H2O [RHEA:14905]

Not placed at a step:
Other members. Genes: N303_02705 (A0A091GNG1)
